Organism: Eragrostis curvula
Source: MapMan bin assignment (PLAZA 5.0)

Genes assigned to this bin (1):
- EJB05_11128

MapMan bin: RNA biosynthesis > RNA polymerase II-dependent transcription > transcription elongation > SPT4-SPT5 transcription elongation complex > component SPT4
Identifier: 15.3.5.3.1
Parent bin: RNA biosynthesis > RNA polymerase II-dependent transcription > transcription elongation > SPT4-SPT5 transcription elongation complex
